Heme O biosynthesis in Brevundimonas bullata

Class: Porphyrin-containing compound metabolism. Proteins placed by automatic annotation (unreviewed entries).

Sub-pathway: heme O from protoheme
Step 1 of 1: heme o synthase (EC 2.5.1.141). Genes: ctaB (HNP32_002092, A0A7W7N3F5)
  heme b + (2E,6E)-farnesyl diphosphate + H2O = Fe(II)-heme o + diphosphate [RHEA:28070]
